A KEGG organism pathway
Organism: Deinococcus aquaticus (Prokaryotes > Bacteria > Deinococcota > Deinococcus)
Projected from a reference pathway through KEGG orthologs, so not all of it need apply to this organism.

[Reaction sequence 1 (genes listed for only part of it)]
1. L-Leucine <=> 4-Methyl-2-oxopentanoate. L-Leucine + 2-Oxoglutarate <=> 4-Methyl-2-oxopentanoate + L-Glutamate (R01090, EC 2.6.1.42). Catalysed by branched-chain amino acid aminotransferase: M8445_09550.
2. 4-Methyl-2-oxopentanoate + Enzyme N6-(lipoyl)lysine => [Dihydrolipoyllysine-residue (2-methylpropanoyl)transferase] S-(3-methylbutanoyl)dihydrolipoyllysine. 4-Methyl-2-oxopentanoate + Thiamin diphosphate <=> 3-Methyl-1-hydroxybutyl-ThPP + CO2 (R07601, EC 1.2.4.4). Catalysed by 2-oxoisovalerate dehydrogenase E1 component subunit alpha: M8445_04980; 2-oxoisovalerate dehydrogenase E1 component subunit beta: M8445_04985. Then: 3-Methyl-1-hydroxybutyl-ThPP + Enzyme N6-(lipoyl)lysine <=> [Dihydrolipoyllysine-residue (2-methylpropanoyl)transferase] S-(3-methylbutanoyl)dihydrolipoyllysine + Thiamin diphosphate (R07602, EC 1.2.4.4). Catalysed by 2-oxoisovalerate dehydrogenase E1 component subunit alpha: M8445_04980; 2-oxoisovalerate dehydrogenase E1 component subunit beta: M8445_04985.
3. [Dihydrolipoyllysine-residue (2-methylpropanoyl)transferase] S-(3-methylbutanoyl)dihydrolipoyllysine => 3-Methylbutanoyl-CoA + Enzyme N6-(dihydrolipoyl)lysine. 3-Methylbutanoyl-CoA + Enzyme N6-(dihydrolipoyl)lysine <=> CoA + [Dihydrolipoyllysine-residue (2-methylpropanoyl)transferase] S-(3-methylbutanoyl)dihydrolipoyllysine (R04097, EC 2.3.1.168). Catalysed by 2-oxoisovalerate dehydrogenase E2 component (dihydrolipoyl transacylase): M8445_04995.
4. Enzyme N6-(dihydrolipoyl)lysine => Enzyme N6-(lipoyl)lysine. Enzyme N6-(dihydrolipoyl)lysine + NAD+ <=> Enzyme N6-(lipoyl)lysine + NADH + H+ (R07618, EC 1.8.1.4). Catalysed by dihydrolipoyl dehydrogenase: lpdA (M8445_03325), lpdA (M8445_06000).
5. From the product of step 3: 3-Methylbutanoyl-CoA => 3-Methylcrotonyl-CoA. 3-Methylbutanoyl-CoA + FAD <=> 3-Methylcrotonyl-CoA + FADH2 (R04095, EC 1.3.8.7). Catalysed by acyl-CoA dehydrogenase: M8445_12665, M8445_16125.
6. 3-Methylcrotonyl-CoA => 3-Methylglutaconyl-CoA. ATP + 3-Methylcrotonyl-CoA + HCO3- <=> ADP + Orthophosphate + 3-Methylglutaconyl-CoA (R04138, EC 6.4.1.4). Catalysed by 3-methylcrotonyl-CoA carboxylase beta subunit: M8445_11780.
7. 3-Methylglutaconyl-CoA <=> (S)-3-Hydroxy-3-methylglutaryl-CoA. Reaction R02085. No gene is listed for this step.
8. (S)-3-Hydroxy-3-methylglutaryl-CoA => Acetoacetate. Reaction R01360. No gene is listed for this step.

[Reaction sequence 2 (genes listed for only part of it)]
1. Propanoyl-CoA => (S)-Methylmalonyl-CoA. Reaction R01859. No gene is listed for this step.
2. (S)-Methylmalonyl-CoA <=> (R)-Methylmalonyl-CoA. (R)-Methylmalonyl-CoA <=> (S)-Methylmalonyl-CoA (R02765, EC 5.1.99.1). Catalysed by methylmalonyl-CoA/ethylmalonyl-CoA epimerase: mce (M8445_11115).
3. (R)-Methylmalonyl-CoA <=> Succinyl-CoA (R00833, EC 5.4.99.2). Catalysed by methylmalonyl-CoA mutase: scpA (M8445_00305); methylmalonyl-CoA mutase, N-terminal domain: M8445_12795; methylmalonyl-CoA mutase, C-terminal domain: M8445_01125.

[Further reactions]
L-Leucine <=> 4-Methyl-2-oxopentanoate. L-Leucine + H2O + NAD+ <=> 4-Methyl-2-oxopentanoate + Ammonia + NADH + H+ (R01088, EC 1.4.1.9). Catalysed by leucine dehydrogenase: M8445_05165.
3-Methyl-2-oxobutanoic acid + Thiamin diphosphate => 2-Methyl-1-hydroxypropyl-ThPP. 3-Methyl-2-oxobutanoic acid + Thiamin diphosphate <=> 2-Methyl-1-hydroxypropyl-ThPP + CO2 (R07599, EC 1.2.4.4). Catalysed by 2-oxoisovalerate dehydrogenase E1 component subunit alpha: M8445_04980; 2-oxoisovalerate dehydrogenase E1 component subunit beta: M8445_04985.
2-Methyl-1-hydroxypropyl-ThPP + Enzyme N6-(lipoyl)lysine <=> [Dihydrolipoyllysine-residue (2-methylpropanoyl)transferase] S-(2-methylpropanoyl)dihydrolipoyllysine + Thiamin diphosphate (R07600, EC 1.2.4.4). Catalysed by 2-oxoisovalerate dehydrogenase E1 component subunit alpha: M8445_04980; 2-oxoisovalerate dehydrogenase E1 component subunit beta: M8445_04985.
(S)-3-Methyl-2-oxopentanoic acid + Thiamin diphosphate => 2-Methyl-1-hydroxybutyl-ThPP. (S)-3-Methyl-2-oxopentanoic acid + Thiamin diphosphate <=> 2-Methyl-1-hydroxybutyl-ThPP + CO2 (R07603, EC 1.2.4.4). Catalysed by 2-oxoisovalerate dehydrogenase E1 component subunit alpha: M8445_04980; 2-oxoisovalerate dehydrogenase E1 component subunit beta: M8445_04985.
Enzyme N6-(lipoyl)lysine + 2-Methyl-1-hydroxybutyl-ThPP => [Dihydrolipoyllysine-residue (2-methylpropanoyl)transferase] S-(2-methylbutanoyl)dihydrolipoyllysine + Thiamin diphosphate. 2-Methyl-1-hydroxybutyl-ThPP + Enzyme N6-(lipoyl)lysine <=> [Dihydrolipoyllysine-residue (2-methylpropanoyl)transferase] S-(2-methylbutanoyl)dihydrolipoyllysine + Thiamin diphosphate (R07604, EC 1.2.4.4). Catalysed by 2-oxoisovalerate dehydrogenase E1 component subunit alpha: M8445_04980; 2-oxoisovalerate dehydrogenase E1 component subunit beta: M8445_04985.
[Dihydrolipoyllysine-residue (2-methylpropanoyl)transferase] S-(2-methylbutanoyl)dihydrolipoyllysine => (S)-2-Methylbutanoyl-CoA + Enzyme N6-(dihydrolipoyl)lysine. (S)-2-Methylbutanoyl-CoA + Enzyme N6-(dihydrolipoyl)lysine <=> CoA + [Dihydrolipoyllysine-residue (2-methylpropanoyl)transferase] S-(2-methylbutanoyl)dihydrolipoyllysine (R03174, EC 2.3.1.168). Catalysed by 2-oxoisovalerate dehydrogenase E2 component (dihydrolipoyl transacylase): M8445_04995.
(S)-2-Methylbutanoyl-CoA => 2-Methylbut-2-enoyl-CoA. (S)-2-Methylbutanoyl-CoA + Acceptor <=> 2-Methylbut-2-enoyl-CoA + Reduced acceptor (R03172, EC 1.3.8.7). Catalysed by acyl-CoA dehydrogenase: M8445_12665, M8445_16125.
2-Methylacetoacetyl-CoA => Propanoyl-CoA + Acetyl-CoA. Propanoyl-CoA + Acetyl-CoA <=> CoA + 2-Methylacetoacetyl-CoA (R00927, EC 2.3.1.16). Catalysed by acetyl-CoA acyltransferase: M8445_00615.
Acetyl-CoA <=> Acetoacetyl-CoA. 2 Acetyl-CoA <=> CoA + Acetoacetyl-CoA (R00238, EC 2.3.1.16, 2.3.1.9). Catalysed by acetyl-CoA C-acetyltransferase: M8445_08650, M8445_10995, M8445_11330; acetyl-CoA acyltransferase: M8445_00615.
[Dihydrolipoyllysine-residue (2-methylpropanoyl)transferase] S-(2-methylpropanoyl)dihydrolipoyllysine => 2-Methylpropanoyl-CoA + Enzyme N6-(dihydrolipoyl)lysine. 2-Methylpropanoyl-CoA + Enzyme N6-(dihydrolipoyl)lysine <=> CoA + [Dihydrolipoyllysine-residue (2-methylpropanoyl)transferase] S-(2-methylpropanoyl)dihydrolipoyllysine (R02662, EC 2.3.1.168). Catalysed by 2-oxoisovalerate dehydrogenase E2 component (dihydrolipoyl transacylase): M8445_04995.
2-Methylpropanoyl-CoA => 2-Methylprop-2-enoyl-CoA. 2-Methylpropanoyl-CoA + Acceptor <=> 2-Methylprop-2-enoyl-CoA + Reduced acceptor (R02661, EC 1.3.8.7). Catalysed by acyl-CoA dehydrogenase: M8445_12665, M8445_16125.
(S)-3-Hydroxyisobutyrate <=> (S)-Methylmalonate semialdehyde. (S)-3-Hydroxyisobutyrate + NAD+ <=> (S)-Methylmalonate semialdehyde + NADH + H+ (R05066, EC 1.1.1.31). Catalysed by 3-hydroxyisobutyrate dehydrogenase: M8445_12715.
(S)-Methylmalonate semialdehyde => Methylmalonate. (S)-Methylmalonate semialdehyde + NAD+ + H2O <=> Methylmalonate + NADH + H+ (R03869, EC 1.2.1.3). Catalysed by aldehyde dehydrogenase (NAD+): M8445_07205.
Acetoacetate <=> Acetoacetyl-CoA. Succinyl-CoA + Acetoacetate <=> Succinate + Acetoacetyl-CoA (R00410, EC 2.8.3.5). Catalysed by 3-oxoacid CoA-transferase subunit A: M8445_11750; 3-oxoacid CoA-transferase subunit B: M8445_11775.
L-Valine <=> 3-Methyl-2-oxobutanoic acid. L-Valine + 2-Oxoglutarate <=> 3-Methyl-2-oxobutanoic acid + L-Glutamate (R01214, EC 2.6.1.42). Catalysed by branched-chain amino acid aminotransferase: M8445_09550.
L-Valine <=> 3-Methyl-2-oxobutanoic acid. L-Valine + H2O + NAD+ <=> 3-Methyl-2-oxobutanoic acid + Ammonia + NADH + H+ (R01434, EC 1.4.1.9). Catalysed by leucine dehydrogenase: M8445_05165.
2-Methyl-3-oxopropanoate => Propanoyl-CoA. 2-Methyl-3-oxopropanoate + CoA + NAD+ <=> Propanoyl-CoA + CO2 + NADH + H+ (R00922, EC 1.2.1.27). Catalysed by malonate-semialdehyde dehydrogenase (acetylating) / methylmalonate-semialdehyde dehydrogenase: M8445_15415.
L-Isoleucine <=> (S)-3-Methyl-2-oxopentanoic acid. L-Isoleucine + 2-Oxoglutarate <=> (S)-3-Methyl-2-oxopentanoic acid + L-Glutamate (R02199, EC 2.6.1.42). Catalysed by branched-chain amino acid aminotransferase: M8445_09550.

This pathway is Valine, leucine and isoleucine degradation - Deinococcus aquaticus.
KEGG pathway daqu00280
Class: Metabolism > Amino acid metabolism
